Organism: Magnolia biondii
Source: MapMan bin assignment (PLAZA 5.0)

Transporter (3):
MBI05_g02675_MAGBIO, MBI14_g02852_MAGBIO, MBI19_g09927_MAGBIO

Chaperone (1):
MBI17_g16874_MAGBIO

MapMan bin: Nutrient uptake > metal homeostasis > copper > uptake transport
Identifier: 25.4.3.2
Parent bin: Nutrient uptake > metal homeostasis > copper
Child terms with annotated genes: Nutrient uptake > metal homeostasis > copper > uptake transport > copper transporter (COPT) (3); Nutrient uptake > metal homeostasis > copper > uptake transport > copper chaperone (CCH) (1)
